# Protein biosynthesis > ribosome biogenesis > large ribosomal subunit (LSU) > LSU processome > pre-60S ribosomal subunit nuclear export > export factor (MRT4)

Organism: Cucumis sativus L.
Source: MapMan bin assignment (PLAZA 5.0)

Genes assigned to this bin (2):
- CsaV3_1G025580
- CsaV3_2G018120

Identifier: 17.1.2.2.2.6
Parent bin: Protein biosynthesis > ribosome biogenesis > large ribosomal subunit (LSU) > LSU processome > pre-60S ribosomal subunit nuclear export
